L-methionine biosynthesis via de novo pathway in Actinacidiphila rubida

Class: Amino-acid biosynthesis. Proteins placed by automatic annotation (unreviewed entries).

Sub-pathway: L-homoserine from L-aspartate
Step 1 of 3: aspartate kinase (EC 2.7.2.4). Genes: SAMN05216267_105935 (A0A1H8TVB7)
  L-aspartate + ATP = 4-phospho-L-aspartate + ADP [RHEA:23776]
Step 2 of 3: aspartate-semialdehyde dehydrogenase (EC 1.2.1.11). Genes: asd (SAMN05216267_102488, A0A1H8P3V0)
  L-aspartate 4-semialdehyde + phosphate + NADP(+) = 4-phospho-L-aspartate + NADPH + H(+) [RHEA:24284]
Step 3 of 3: homoserine dehydrogenase (EC 1.1.1.3). Genes: SAMN05216267_102086 (A0A1H8MYL1)
  L-homoserine + NAD(+) = L-aspartate 4-semialdehyde + NADH + H(+) [RHEA:15757]
  L-homoserine + NADP(+) = L-aspartate 4-semialdehyde + NADPH + H(+) [RHEA:15761]

Sub-pathway: L-methionine from L-homocysteine (MetH route)
Step 1 of 1: methionine synthase (EC 2.1.1.13). Genes: SAMN05216267_103546 (A0A1H8RKP2)
  (6S)-5-methyl-5,6,7,8-tetrahydrofolate + L-homocysteine = (6S)-5,6,7,8-tetrahydrofolate + L-methionine [RHEA:11172]
